Organism: Roseivirga spongicola. Proteins placed by automatic annotation (unreviewed entries).

Sub-pathway: 5-amino-6-(D-ribitylamino)uracil from GTP
Step 2 of 4: diaminohydroxyphosphoribosylaminopyrimidine deaminase (EC 3.5.4.26); 5-amino-6-(5-phosphoribosylamino)uracil reductase (EC 1.1.1.193). Genes: AWW68_00905 (A0A150XF80)
  2,5-diamino-6-hydroxy-4-(5-phosphoribosylamino)-pyrimidine + H2O + H(+) = 5-amino-6-(5-phospho-D-ribosylamino)uracil + NH4(+) [RHEA:21868]
  5-amino-6-(5-phospho-D-ribitylamino)uracil + NADP(+) = 5-amino-6-(5-phospho-D-ribosylamino)uracil + NADPH + H(+) [RHEA:17845]

Sub-pathway: riboflavin from 2-hydroxy-3-oxobutyl phosphate and 5-amino-6-(D-ribitylamino)uracil
Step 1 of 2: 6,7-dimethyl-8-ribityllumazine synthase (EC 2.5.1.78). Genes: ribH (AWW68_02615, A0A150XG40)
  (2S)-2-hydroxy-3-oxobutyl phosphate + 5-amino-6-(D-ribitylamino)uracil = 6,7-dimethyl-8-(1-D-ribityl)lumazine + phosphate + 2 H2O + H(+) [RHEA:26152]

Pathway: riboflavin biosynthesis (cofactor biosynthesis) in Roseivirga spongicola.
